MapMan bin: Vesicle trafficking > post-Golgi trafficking > vesicle tethering > RAB-GTPase guanyl-nucleotide exchange > RAB-H1 GTPase nucleotide exchange factor (LOT)
Species: Lolium perenne
Database: MapMan bin assignment (PLAZA 5.0)
Identifier: 22.3.4.3.1
Parent bin: Vesicle trafficking > post-Golgi trafficking > vesicle tethering > RAB-GTPase guanyl-nucleotide exchange

Genes assigned to this bin (1):
- V3.Lp_chr7_0.1G10038
